A KEGG organism pathway
Organism: Ligilactobacillus salivarius CECT 5713 (Prokaryotes > Bacteria > Bacilli > Ligilactobacillus)
Derived from the reference map by orthology, which does not show that the pathway is active here.

## Reactions
  2-Oxo-3-hydroxy-4-phosphobutanoate <=> O-Phospho-4-hydroxy-L-threonine. O-Phospho-4-hydroxy-L-threonine + 2-Oxoglutarate <=> 2-Oxo-3-hydroxy-4-phosphobutanoate + L-Glutamate (R05085, EC 2.6.1.52). Catalysed by phosphoserine aminotransferase: serC (HN6_00082).
  O-Phospho-4-hydroxy-L-threonine => 4-Hydroxy-L-threonine. O-Phospho-4-hydroxy-L-threonine + H2O <=> 4-Hydroxy-L-threonine + Orthophosphate (R05086, EC 4.2.3.1). Catalysed by threonine synthase: thrC (HN6_01268).
  Pyridoxal => Pyridoxal phosphate. ATP + Pyridoxal <=> ADP + Pyridoxal phosphate (R00174, EC 2.7.1.35). Catalysed by pyridoxine kinase: HN6_01396.
  Pyridoxine => Pyridoxine phosphate. ATP + Pyridoxine <=> ADP + Pyridoxine phosphate (R01909, EC 2.7.1.35). Catalysed by pyridoxine kinase: HN6_01396.
  Pyridoxamine => Pyridoxamine phosphate. ATP + Pyridoxamine <=> ADP + Pyridoxamine phosphate (R02493, EC 2.7.1.35). Catalysed by pyridoxine kinase: HN6_01396.

## Compounds on the reference map, across all species
Pyridoxal phosphate; L-Glutamine; D-Ribose 5-phosphate; D-Glyceraldehyde 3-phosphate; Succinate semialdehyde; Pyridoxal; Glycolaldehyde; D-Erythrose 4-phosphate; Pyridoxine; Pyridoxamine; Pyridoxine phosphate; Pyridoxamine phosphate; 4-Pyridoxate; 4-Pyridoxolactone; 2-(Acetamidomethylene)succinate; 3-Hydroxy-2-methylpyridine-5-carboxylate; 4-Phospho-D-erythronate; 2-(Hydroxymethyl)-4-oxobutanoate; 3-Hydroxy-2-methylpyridine-4,5-dicarboxylate; 2-(Hydroxymethyl)-3-(acetamidomethylene)succinate; 3-Hydroxy-4-hydroxymethyl-2-methylpyridine-5-carboxylate; 2-Methyl-3-hydroxy-5-formylpyridine-4-carboxylate; Isopyridoxal; 5-Pyridoxolactone; 2-Oxo-3-hydroxy-4-phosphobutanoate; O-Phospho-4-hydroxy-L-threonine; 4-Hydroxy-L-threonine; 2-Amino-3-oxo-4-phosphonooxybutyrate; 3-Amino-2-oxopropyl phosphate

The pathway described above: Vitamin B6 metabolism - Ligilactobacillus salivarius CECT 5713
KEGG pathway lsi00750
Class: Metabolism > Metabolism of cofactors and vitamins

## Related pathways
  Glycolysis / Gluconeogenesis; Pentose phosphate pathway; Glyoxylate and dicarboxylate metabolism; Butanoate metabolism; Thiamine metabolism
